Organism: Phyllostachys edulis
Source: MapMan bin assignment (PLAZA 5.0)

Tyrosyl sulfotransferase (2):
PH02Gene34016 PH02Gene17219

MapMan bin: Protein modification > tyrosine sulfation
Identifier: 18.6
Parent bin: Protein modification
Child terms with annotated genes: Protein modification > tyrosine sulfation > tyrosyl protein sulfotransferase (2)
